EMBL GEMs Clostridium cellulolyticum H10 H10 ATCC 35319: Pyrimidine metabolism
Organism: Clostridium cellulolyticum H10 H10 ATCC 35319
3 reactions and 3 genes.
The model file names no subsystems; reactions are grouped by the subsystem or pathway that their identifiers have in BiGG, VMH, KEGG or MetaCyc, so a group may be only a fragment of its pathway.

1. DCMP deaminase (DCMPDA), EC 3.5.4.12
   DCMP + H+ + H2O ⇌ DUMP + Ammonium  (cytosol)
   Genes: WP_012634713.1

2. Pyrimidine-nucleoside phosphorylase (cytosine) (PYNP1), EC 2.4.2.2
   Cytosine + Alpha-D-Ribose 1-phosphate → Cytidine + Phosphate  (cytosol)
   Genes: WP_015925216.1

3. Uridine kinase (ITP:Uridine) (URIK3), EC 2.7.1.48
   ITP + Uridine → H+ + IDP + UMP  (cytosol)
   Genes: WP_015924933.1

Genes: WP_012634713.1, WP_015925216.1, WP_015924933.1